N-acetylneuraminate degradation in Aegotheles bennettii

Class: Amino-sugar metabolism. Proteins placed by automatic annotation (unreviewed entries).

Sub-pathway: D-fructose 6-phosphate from N-acetylneuraminate
Step 4 of 5: N-acetylglucosamine-6-phosphate deacetylase (EC 3.5.1.25). Genes: Amdhd2 (AEGBEN_R07669, A0A7K6TS89)
  N-acetyl-D-glucosamine 6-phosphate + H2O = D-glucosamine 6-phosphate + acetate [RHEA:22936]
